D-ribose degradation in Aporhodopirellula rubra

Class: Carbohydrate metabolism. Proteins placed by automatic annotation (unreviewed entries).

Sub-pathway: D-ribose 5-phosphate from beta-D-ribopyranose
Step 2 of 2: ribokinase (EC 2.7.1.15). Genes: rbsK (FHS27_005319, A0A7W5E477)
  D-ribose + ATP = D-ribose 5-phosphate + ADP + H(+) [RHEA:13697]
